Cyanoamino acid metabolism in Leishmania major strain Friedlin
Subsystem of Path2Models BMID000000141763, a genome-scale metabolic model of Leishmania major strain Friedlin. It holds 5 reactions and 13 genes.
The model assigns no subsystems; reactions are grouped by the KEGG pathway of their KEGG reaction, so a group may be only a fragment of its pathway. Arrows are two-way because the pipeline did not curate directions.

1. 5,10-Methylenetetrahydrofolate:glycine hydroxymethyltransferase (MNXR2619_i), EC 2.1.2.1
   (6R)-5,10-methylenetetrahydrofolate + H2O + glycine ⇌ L-serine + (6S)-5,6,7,8-tetrahydrofolate  (intracellular)
   Genes: SHMT-S or SHMT-L or GCVT1 or GCVT-2 or MetaCyc_G3IU_3651_MONOMER or MetaCyc_G3IU_6634_MONOMER

2. alpha-Aminopropiononitrile aminohydrolase (MNXR35865_i), EC 3.5.5.1
   H(+) + 2 H2O + alpha-aminopropionitrile ⇌ NH4(+) + alanine  (intracellular)
   Genes: LMJF_26_2280

3. L-aspartate:ammonia ligase (AMP-forming) (MNXR844_i), EC 6.3.1.1, 6.3.5.4
   H(+) + diphosphate(3-) + AMP + L-asparagine zwitterion ⇌ NH4(+) + ATP + L-aspartate(1-)  (intracellular)
   Genes: LMJF_26_0830 or LMJF_15_0390 or LMJF_36_4430 or MetaCyc_G3IU_4405_MONOMER

4. L-Asparagine amidohydrolase (MNXR842_i), EC 3.5.1.1, 3.5.1.38, 3.5.5.4
   NH4(+) + L-aspartate(1-) ⇌ L-asparagine zwitterion + H2O  (intracellular)
   Genes: LMJF_15_0390 or LMJF_36_4430 or LMJF_26_0830 or MetaCyc_G3IU_6570_MONOMER or MetaCyc_G3IU_272_MONOMER

5. gamma-Amino-gamma-cyanobutanoate aminohydrolase (MNXR59296_i), EC 3.5.5.1
   2 H2O + gamma-Amino-gamma-cyanobutanoate ⇌ NH4(+) + glutamate(1-)  (intracellular)
   Genes: LMJF_26_2280

Genes: LMJF_26_0830, LMJF_15_0390, LMJF_36_4430, MetaCyc_G3IU_4405_MONOMER, MetaCyc_G3IU_6570_MONOMER, MetaCyc_G3IU_272_MONOMER, SHMT-S, SHMT-L, GCVT1, GCVT-2, MetaCyc_G3IU_3651_MONOMER, MetaCyc_G3IU_6634_MONOMER, LMJF_26_2280